Exchange and demand reactions in Rhodohalobacter halophilus JZ3C29
Subsystem of EMBL GEMs Rhodohalobacter halophilus JZ3C29, a genome-scale metabolic model of Rhodohalobacter halophilus JZ3C29. It holds 125 reactions.

Boundary reactions, extracellular space, both ways: D-Glucose; H2O; H+; 2-Phosphoglycolate; L-Leucine; 3'-GMP; L-alanine-D-glutamate-meso-2,6-diaminoheptanedioate; 4-Aminobenzoate; L-Alanine; Chloride; L-alanine-D-glutamate-meso-2,6-diaminoheptanedioate-D-alanine; L Arabinitol; Acetaldehyde; Acetate; Phosphate; Ammonium; L-Malate; D-Alanyl-D-alanine; L-Asparagine; L-Cysteine; D-Alanine; L-Glutamine; Glycine; L-Arginine; Cys-Gly; Maltose; Maltotriose; Starch n=1200 repeat units (300 repeat units amylose, 900 repeat units amylopectin, corresponds to potatoe starch); Amylose (n=300 repeat units, alpha-1,4-glc); N-Acetyl-D-glucosamine(anhydrous)N-Acetylmuramic acid; Fe3+; L-Lysine; Ornithine; L-Aspartate; Arsenite; Arsenate; Potassium; L-Proline; Methanol; Butyrate (n-C4:0); Benzoate; Calcium; Choline sulfate; Citrate; Magnesium; Mn2+; Co2+; Zinc; Formate; Cold adapted KDO(2)-lipid (A); Oxalate; CO2; Cytosine; Cu2+; O2; L-Glutamate; Cytidine; Decanoate (n-C10:0); Deoxycytidine; Dihydroxyacetone; Dimethyl sulfide; Dimethyl sulfoxide; D-Serine; Phosphoethanolamine KDO(2)-lipid (A); Ethanolamine; Ethanol; H2; Fe2+; Folate; D-Fructose; D-Glucose 1-phosphate; Sn-Glycero-3-phosphoethanolamine; Alpha-D-Galactose 1-phosphate; D-Galactose; Galactitol; Reduced glutathione; D-Gluconate; D-Glucuronate; Glycerol 3-phosphate; D-Glyceraldehyde; Glycine betaine; Glycogen (n=1500 repeat units) (glc alpha 1,4/6 glc); Glycerol; Guanine; Hydrogen sulfide; Hexanesulfonate; 4-Hydroxyphenylacetate; Hypoxanthine; Taurine; Isobutyrate; L-Isoleucine; Myo-Inositol; Lactose; L-Lactate; Maltoheptaose; Maltohexaose; Melibiose; Undecaprenyl diphosphate; Nitrite; Nitrate; Uridine; Undecaprenyl diphosphate galactose-rhamnose-mannose-abequose-acetyl; Octanoate (n-C8:0); Phenylacetic acid; Phthiocerol dimycocerosate A (Mtb); Propionate (n-C3:0); Pullulan (n=1200 repeat units, alpha-1,4 and alph-1,6 bounds); Pyridoxine; Pyruvate; Sulfate; Spermidine; Urea; L Sorbose; Sulfur; Sucrose; Thiamin; Thymidine; Thymine; Toluene; Thiosulfate; Undecaprenyl phosphate; Xanthine.
Boundary reactions, cytosol, leaves the system: 5'-deoxyribose; Heme O; Lipoate (protein bound).